MapMan bin: Solute transport > carrier-mediated transport > ZIP family > metal cation transporter (ZIP13)
Species: Eragrostis curvula
Database: MapMan bin assignment (PLAZA 5.0)
Identifier: 24.2.11.2
Parent bin: Solute transport > carrier-mediated transport > ZIP family

Genes assigned to this bin (1):
- EJB05_34825
